A KEGG organism pathway
Organism: Streptomyces fagopyri (Prokaryotes > Bacteria > Actinomycetota > Streptomyces)
Projected from a reference pathway through KEGG orthologs, so not all of it need apply to this organism.
Only part of this genome's gene assignments is listed here.

[Reactions]
2,4-Diamino-6-nitrotoluene <=> 2,4-Diamino-6-hydroxylaminotoluene (R08034, EC 1.12.99.6). Catalysed by hydrogenase small subunit: GFH48_05920.

This pathway is Nitrotoluene degradation - Streptomyces fagopyri.
KEGG pathway sfy00633
Class: Metabolism > Xenobiotics biodegradation and metabolism
